Organism: Coffea canephora
Source: MapMan bin assignment (PLAZA 5.0)

Genes assigned to this bin (4):
Cc04_g02990 Cc05_g03100 Cc06_g09950 Cc07_g08710

MapMan bin: Solute transport > carrier-mediated transport > MFS superfamily > SP family > hexose transporter (SGB/GlcT)
Identifier: 24.2.2.1.1
Parent bin: Solute transport > carrier-mediated transport > MFS superfamily > SP family
